Organism: Callorhinchus milii. Proteins placed by automatic annotation (unreviewed entries).

Member: non-specific serine/threonine protein kinase (EC 2.7.11.1). Genes: LOC103188758 (A0A4W3HJP3)
  L-seryl-[protein] + ATP = O-phospho-L-seryl-[protein] + ADP + H(+) [RHEA:17989]
  L-threonyl-[protein] + ATP = O-phospho-L-threonyl-[protein] + ADP + H(+) [RHEA:46608]
Member: small monomeric GTPase (EC 3.6.5.2). Genes: V9KGY9, rab40c (A0A4W3I2U4)
  GTP + H2O = GDP + phosphate + H(+) [RHEA:19669]
Member: non-specific serine/threonine protein kinase (EC 2.7.11.1). Genes: V9KA59, LOC103188758 (A0A4W3HPT4)
  L-threonyl-[protein] + ATP = O-phospho-L-threonyl-[protein] + ADP + H(+) [RHEA:46608]
  L-seryl-[protein] + ATP = O-phospho-L-seryl-[protein] + ADP + H(+) [RHEA:17989]
Other members. Genes: K4FS00, K4FSR5, K4FTL6, K4FYB9, K4FYL0, K4G330, V9K781, V9K7F3, V9K7T6, V9K803, V9K815, V9K820, V9K8C3, V9K8J7, V9K8L8, V9K9R8, V9KA69, V9KA74, V9KA87, V9KAK9, V9KAT6, V9KB49, V9KBN8, V9KCG8, V9KCL5, V9KCN4, V9KD08, V9KD37, V9KDD3, V9KDD6, V9KE14, V9KEB6, V9KEH7, V9KFC5, V9KFJ1, V9KFK4, V9KFN7, V9KFT9, V9KFY0, V9KG02, V9KG90, V9KG98, V9KGN0, V9KGZ2, V9KHD0, V9KHG6, V9KHL9, V9KHU4, V9KIE0, V9KJ06, V9KJV1, V9KK43, V9KK52, V9KK75, V9KKU3, V9KL25, V9KL74, V9KLN4, V9KMT5, V9KN49, V9KNI0, V9KNM3, V9KPC5, V9KPX6, V9KQB4, V9KR73, V9KRK9, V9KRM8, V9KRR9, V9KRV0, V9KRW4, V9KRX5, V9KRY0, V9KTP1, V9KU77, V9KUB6, V9KUJ1, V9KVJ5, V9KVR1, V9KWL5, V9KXI7, V9KXV3, V9KYJ9, V9KYK8, V9KYR0, V9KYX5, V9KZ53, V9KZ92, V9KZL2, V9KZL5, V9KZX8, V9KZZ8, V9L088, V9L099, V9L115, V9L1Q5, V9L287, V9L2P2, V9L344, V9L3Q6, V9L3T6, V9L3W1, V9L3W7, V9L400, V9L475, V9L4N7, V9L521, V9L5T7, V9L5Y1, V9L691, V9L9H0, V9L9Y0, V9LAC5, V9LBD0, V9LC53, V9LCN0, V9LDQ3, V9LER7, V9LF37, V9LFU4, V9LFU9, V9LG06, V9LGD2, V9LH61, V9LHG3, V9LHJ1, V9LJD4, LOC103172682 (A0A4W3GBX0), ENSCMIG00000000720.1 (A0A4W3GCS3), fbxo31 (A0A4W3GD94), ENSCMIG00000000542.1 (A0A4W3GDW8), ENSCMIG00000000623.1 (A0A4W3GEE3), ENSCMIG00000002343.1 (A0A4W3GKN6), spsb1 (A0A4W3GKU3), ENSCMIG00000002426.1 (A0A4W3GLT1), LOC103188616 (A0A4W3GMK2), shrprbck1r (A0A4W3GMV6), anapc16 (A0A4W3GN61), ENSCMIG00000003576.1 (A0A4W3GQC4), LOC103188626 (A0A4W3GRI7), ENSCMIG00000003468.1 (A0A4W3GSS1), hectd1 (A0A4W3GT87), asb3 (A0A4W3GUF9), LOC103180742 (A0A4W3GWF9), ENSCMIG00000004226.1 (A0A4W3GXU3), LOC103189223 (A0A4W3GY21), LOC103177985 (A0A4W3GY32), siah2l (A0A4W3GYD9), LOC103184775 (A0A4W3GYK6), prkn (A0A4W3GYQ7), asb2a.1 (A0A4W3GZ97), LOC103176778 (A0A4W3H1G2), cul2 (A0A4W3H1G5), asb7 (A0A4W3H1P5), ENSCMIG00000005057.1 (A0A4W3H2F9), ube4b (A0A4W3H2N4), ubr2 (A0A4W3H3S2), LOC103183679 (A0A4W3H623), asb5b (A0A4W3H624), ENSCMIG00000005724.1 (A0A4W3H6T2), anapc5 (A0A4W3H8L6), LOC103180318 (A0A4W3H961), LOC103175177 (A0A4W3HBG8), ENSCMIG00000006673.1 (A0A4W3HD94), cul1b (A0A4W3HDC7), ube4a (A0A4W3HED7), LOC103184341 (A0A4W3HEI2), ENSCMIG00000007464.1 (A0A4W3HFH9), asb8 (A0A4W3HHY2), LOC103188258 (A0A4W3HI37), trip12 (A0A4W3HI98), mib2 (A0A4W3HIN3), LOC103190924 (A0A4W3HKF0), LOC103187024 (A0A4W3HM93), wsb2 (A0A4W3HNR7), ENSCMIG00000008198.1 (A0A4W3HPE3), ENSCMIG00000008626.1 (A0A4W3HQA8), LOC103183823 (A0A4W3HQD0), ENSCMIG00000008426.1 (A0A4W3HRV2), asb16 (A0A4W3HSG5), ENSCMIG00000009266.1 (A0A4W3HUJ9), ENSCMIG00000009272.1 (A0A4W3HUR1), mycbp2 (A0A4W3HXU2), LOC103177477 (A0A4W3HXW7), ltn1 (A0A4W3HYT0), klhl15 (A0A4W3I0B5), asb9 (A0A4W3I0W7), dcaf13 (A0A4W3I1U9), LOC103175235 (A0A4W3I2N8), mib1 (A0A4W3I2S1), ENSCMIG00000010934.1 (A0A4W3I467), ENSCMIG00000011031.1 (A0A4W3I5S2), fbxo32 (A0A4W3I7R2), LOC103185525 (A0A4W3I822), ddb1 (A0A4W3I875), LOC103188758 (A0A4W3I8J9), wsb1 (A0A4W3IA81), anapc4 (A0A4W3IAS8), ENSCMIG00000011468.1 (A0A4W3IBM6), marchf11 (A0A4W3ICF2), ENSCMIG00000012334.1 (A0A4W3IDN4), ENSCMIG00000011799.1 (A0A4W3IHZ7), dtx2 (A0A4W3IHZ9), ENSCMIG00000011616.1 (A0A4W3IIH0), keap1b (A0A4W3IJE1), chfr (A0A4W3IK31), ENSCMIG00000012044.1 (A0A4W3IM95), ENSCMIG00000013154.1 (A0A4W3IN23), ENSCMIG00000012620.1 (A0A4W3INS7), tulp4a (A0A4W3INW9), ENSCMIG00000012409.1 (A0A4W3IQ62), rnf114 (A0A4W3IRA4), ENSCMIG00000012661.1 (A0A4W3ISB2), LOC103185090 (A0A4W3IVE5), asb6 (A0A4W3IVX9), wwp2 (A0A4W3IVY6), ENSCMIG00000014467.1 (A0A4W3IVZ4), klhl36 (A0A4W3IXD4), asb4 (A0A4W3IY21), crbn (A0A4W3IY24), ENSCMIG00000014618.1 (A0A4W3IY65), ENSCMIG00000014854.1 (A0A4W3IZM1), neurl2 (A0A4W3J191), fbxo25 (A0A4W3J455), LOC103183945 (A0A4W3J5Q4), ENSCMIG00000015754.1 (A0A4W3J5V4), hecw2b (A0A4W3J6W8), LOC103185760 (A0A4W3J7X5), ENSCMIG00000016098.1 (A0A4W3J860), marchf4 (A0A4W3J888), fbxo9 (A0A4W3J8K2), ENSCMIG00000014622.1 (A0A4W3J8S0), ENSCMIG00000015480.1 (A0A4W3JAP8), ENSCMIG00000014983.1 (A0A4W3JBF2), asb18 (A0A4W3JCC3), anapc2 (A0A4W3JDG2), siah1 (A0A4W3JDX4), uba6 (A0A4W3JE34), ENSCMIG00000017419.1 (A0A4W3JEF8), si:dkey-23n7.10 (A0A4W3JEU6), herc2 (A0A4W3JFT1), ube3a (A0A4W3JH04), ENSCMIG00000017579.1 (A0A4W3JIJ3), ENSCMIG00000017948.1 (A0A4W3JIM8), uba1 (A0A4W3JK23), ENSCMIG00000018269.1 (A0A4W3JL18), LOC103181623 (A0A4W3JL56), ubr1 (A0A4W3JLJ0), cish (A0A4W3JN98), sh3rf1 (A0A4W3JRA3), LOC103181263 (A0A4W3JTY1), LOC103183548 (A0A4W3JV69), LOC103185276 (A0A4W3JV77), cblb (A0A4W3JWV3), asb12a (A0A4W3JX50), ENSCMIG00000015380.1 (A0A4W3JX55), rnf2 (A0A4W3JXE3), si:dkey-3h3.3 (A0A4W3JYQ9), zgc:165481 (A0A4W3JZ27), ENSCMIG00000019964.1 (A0A4W3JZD4), ENSCMIG00000015752.1 (A0A4W3K0N8), rnf170 (A0A4W3K3X3), LOC103175554 (A0A4W3K721), asb15 (A0A4W3K8N7), mkrn1 (A0A4W3K928), LOC103175259 (A0A4W3K935), ENSCMIG00000017214.1 (A0A4W3K9P9), ENSCMIG00000020084.1 (A0A4W3KA61), ENSCMIG00000019666.1 (A0A4W3KJ72)

Pathway: protein ubiquitination (protein modification) in Callorhinchus milii.
